DNA damage response > base excision repair (BER) > apurinic/apyrimidinic (AP) endonuclease activities > AP-endonuclease (ARP)
Eragrostis curvula, MapMan bin assignment (PLAZA 5.0)

Identifier: 14.5.10.3
Parent bin: DNA damage response > base excision repair (BER) > apurinic/apyrimidinic (AP) endonuclease activities

Genes assigned to this bin (1):
- EJB05_16661
